Organism: Pseudoteredinibacter isoporae. Proteins placed by automatic annotation (unreviewed entries).

Sub-pathway: glycine from L-serine
Step 1 of 1: glycine hydroxymethyltransferase (EC 2.1.2.1). Genes: glyA (HNR48_001100, A0A7X0JRH5), glyA (HNR48_001994, A0A7X0JT11)
  (6R)-5,10-methylene-5,6,7,8-tetrahydrofolate + glycine + H2O = (6S)-5,6,7,8-tetrahydrofolate + L-serine [RHEA:15481]

Pathway: glycine biosynthesis (amino-acid biosynthesis) in Pseudoteredinibacter isoporae.
